A KEGG organism pathway
Organism: Daphnia pulex (common water flea) (Eukaryotes > Animals > other Arthropods > Crustaceans)
Projected from a reference pathway through KEGG orthologs, so not all of it need apply to this organism.

Interactions and regulation (reference wiring, genes placed by orthology):
- Key: -> activation, -| inhibition, => induced expression, =| repressed expression, --- binding, -+- dissociation, ..> indirect effect, -/- lost interaction, ... state change.
- DAPPUDRAFT_321001 [ATR] phosphorylates DAPPUDRAFT_301633 [FANCA] and DAPPUDRAFT_309623 [FANCI]
- the complex of DAPPUDRAFT_333124 [USP1] + DAPPUDRAFT_195062 [WDR48] -| DAPPUDRAFT_215303 [FANCL]
- DAPPUDRAFT_1144 [TELO2] -> DAPPUDRAFT_321001 [ATR]
- The complex of DAPPUDRAFT_215303 [FANCL] + DAPPUDRAFT_301633 [FANCA] + DAPPUDRAFT_303840 [STRA13] ubiquitinates DAPPUDRAFT_309623 [FANCI] and DAPPUDRAFT_312346 [FANCD2]
- DAPPUDRAFT_312346 [FANCD2] -> DAPPUDRAFT_303344 [BRCA2]; DAPPUDRAFT_302110 [FAN1]
- DAPPUDRAFT_303344 [BRCA2] -> DAPPUDRAFT_299714 [RAD51]
- DAPPUDRAFT_302110 [FAN1] -> the complex of DAPPUDRAFT_308451 [MLH1] + DAPPUDRAFT_311334 [PMS2]
- the complex of DAPPUDRAFT_313782 [RMI1] + DAPPUDRAFT_299961 [RMI2] + DAPPUDRAFT_324341 [TOP3] --- DAPPUDRAFT_226387 [RFA2]/DAPPUDRAFT_239719 [RFA2]/DAPPUDRAFT_220332 [RPA3]
- DAPPUDRAFT_311920 [BRIP1]/DAPPUDRAFT_48831 [BRIP1] --- DAPPUDRAFT_303344 [BRCA2]
- DAPPUDRAFT_311920 [BRIP1]/DAPPUDRAFT_48831 [BRIP1] -> the complex of DAPPUDRAFT_308451 [MLH1] + DAPPUDRAFT_311334 [PMS2]
- DAPPUDRAFT_303344 [BRCA2] -> RAD51C

Genes:
- DAPPUDRAFT_321001: ATM/Rad3 and Mei-41-like protein [K06640; EC 2.7.11.1]
- DAPPUDRAFT_303840: hypothetical protein [K15360]
- DAPPUDRAFT_1144: hypothetical protein [K11137]
- DAPPUDRAFT_301633: hypothetical protein [K10888]
- DAPPUDRAFT_215303: hypothetical protein [K10606; EC 2.3.2.27]
- DAPPUDRAFT_195062: hypothetical protein [K15361]
- DAPPUDRAFT_333124: hypothetical protein [K11832; EC 3.4.19.12]
- DAPPUDRAFT_309623: hypothetical protein [K10895]
- DAPPUDRAFT_312346: hypothetical protein [K10891]
- DAPPUDRAFT_303344: hypothetical protein [K08775]
- RAD51C (DAPPUDRAFT_242313): putative RAD51C [K10870]
- DAPPUDRAFT_299714: hypothetical protein [K04482]
- DAPPUDRAFT_311920: hypothetical protein [K15362; EC 5.6.2.3]
- DAPPUDRAFT_48831: hypothetical protein [K15362; EC 5.6.2.3]
- DAPPUDRAFT_302110: hypothetical protein [K15363; EC 3.1.21.-, 3.1.4.1]
- DAPPUDRAFT_308451: putative MLH1, MutL protein 1 [K08734]
- DAPPUDRAFT_311334: putative PMS1, postmeiotic segregation increased 2 protein [K10858]
- DAPPUDRAFT_324417: hypothetical protein [K03515; EC 2.7.7.-]
- DAPPUDRAFT_303502: hypothetical protein [K02350; EC 2.7.7.7]
- DAPPUDRAFT_228708: hypothetical protein [K03509; EC 2.7.7.7]
- DAPPUDRAFT_3781: hypothetical protein [K03510; EC 2.7.7.7]
- DAPPUDRAFT_31218: hypothetical protein [K03511; EC 2.7.7.7]
- DAPPUDRAFT_313782: hypothetical protein [K10990]
- DAPPUDRAFT_299961: hypothetical protein [K15365]
- DAPPUDRAFT_324341: hypothetical protein [K03165; EC 5.6.2.1]
- DAPPUDRAFT_347587: DNA helicase bloom's syndrome protein
- DAPPUDRAFT_226387: hypothetical protein [K10739]
- DAPPUDRAFT_239719: hypothetical protein [K10739]
- DAPPUDRAFT_220332: hypothetical protein [K10740]
- DAPPUDRAFT_304957: hypothetical protein [K08991; EC 3.1.22.-]
- DAPPUDRAFT_305758: hypothetical protein [K10882; EC 3.1.22.-]
- DAPPUDRAFT_95947: hypothetical protein [K10882; EC 3.1.22.-]
- DAPPUDRAFT_331812: hypothetical protein [K10848; EC 3.1.-.-]
- DAPPUDRAFT_61546: hypothetical protein [K10849]
- DAPPUDRAFT_306753: hypothetical protein [K15078; EC 3.6.1.-]

Name of this pathway: Fanconi anemia pathway - Daphnia pulex (common water flea)
KEGG pathway dpx03460
Class: Genetic Information Processing > Replication and repair

The Fanconi anemia pathway is required for the efficient repair of damaged DNA, especially interstrand cross-links (ICLs). DNA ICL is directly recognized by FANCM and associated proteins, that recruit the FA core complex. The FA core complex monoubiquitinates FANCD2 and FANCI. The monoubiquitinated FANCD2/FANCI becomes an active form and interacts with a series of DNA repair proteins and facilitates downstream repair pathways. Fanconi anemia is caused by mutations in one of at least 13 FA genes and is characterized by congenital growth abnormalities, bone marrow failure and cancer predisposition.
